Organism: Bradyrhizobium icense. Proteins placed by automatic annotation (unreviewed entries).

Sub-pathway: 1-deoxy-D-xylulose 5-phosphate from D-glyceraldehyde 3-phosphate and pyruvate
Step 1 of 1: 1-deoxy-D-xylulose-5-phosphate synthase (EC 2.2.1.7). Genes: dxs (LMTR13_30360, A0A1B1UMA2)
  D-glyceraldehyde 3-phosphate + pyruvate + H(+) = 1-deoxy-D-xylulose 5-phosphate + CO2 [RHEA:12605]

Pathway: 1-deoxy-D-xylulose 5-phosphate biosynthesis (metabolic intermediate biosynthesis) in Bradyrhizobium icense.
